# Solute transport > carrier-mediated transport > DMT superfamily > NST-TPT group > nucleotide sugar transporter (GONST1/2/3/4)

Organism: Gossypium hirsutum
Source: MapMan bin assignment (PLAZA 5.0)

Genes assigned to this bin (12):
- Gohir.A08G240150
- Gohir.D13G203601
- Gohir.D05G021400
- Gohir.D03G117300
- Gohir.A03G050100
- Gohir.D08G260750
- Gohir.D04G030900
- Gohir.A05G020300
- Gohir.A05G384600
- Gohir.A13G198100
- Gohir.D01G180100
- Gohir.A01G189501

Identifier: 24.2.1.1.4
Parent bin: Solute transport > carrier-mediated transport > DMT superfamily > NST-TPT group
